IMP biosynthesis via de novo pathway in Shinella fusca

Class: Purine metabolism. Proteins placed by automatic annotation (unreviewed entries).

Sub-pathway: IMP from 5-formamido-1-(5-phospho-D-ribosyl)imidazole-4-carboxamide
Step 1 of 1: IMP cyclohydrolase (EC 3.5.4.10); phosphoribosylaminoimidazolecarboxamide formyltransferase (EC 2.1.2.3). Genes: purH (HNQ66_003729, A0A7W7YXS5)
  IMP + H2O = 5-formamido-1-(5-phospho-D-ribosyl)imidazole-4-carboxamide [RHEA:18445]
  (6R)-10-formyltetrahydrofolate + 5-amino-1-(5-phospho-beta-D-ribosyl)imidazole-4-carboxamide = 5-formamido-1-(5-phospho-D-ribosyl)imidazole-4-carboxamide + (6S)-5,6,7,8-tetrahydrofolate [RHEA:22192]

Sub-pathway: N(1)-(5-phospho-D-ribosyl)glycinamide from 5-phospho-alpha-D-ribose 1-diphosphate
Step 1 of 2: amidophosphoribosyltransferase (EC 2.4.2.14). Genes: purF (HNQ66_002688, A0A7W7YVR6)
  5-phospho-beta-D-ribosylamine + L-glutamate + diphosphate = 5-phospho-alpha-D-ribose 1-diphosphate + L-glutamine + H2O [RHEA:14905]
Step 2 of 2: phosphoribosylamine--glycine ligase (EC 6.3.4.13). Genes: purD (HNQ66_004078, A0A7W7YYF1)
  5-phospho-beta-D-ribosylamine + glycine + ATP = N(1)-(5-phospho-beta-D-ribosyl)glycinamide + ADP + phosphate + H(+) [RHEA:17453]

Sub-pathway: N(2)-formyl-N(1)-(5-phospho-D-ribosyl)glycinamide from N(1)-(5-phospho-D-ribosyl)glycinamide (10-formyl THF route)
Step 1 of 1: phosphoribosylglycinamide formyltransferase 1 (EC 2.1.2.2). Genes: purN (HNQ66_004026, A0A7W8DW00)
  N(1)-(5-phospho-beta-D-ribosyl)glycinamide + (6R)-10-formyltetrahydrofolate = N(2)-formyl-N(1)-(5-phospho-beta-D-ribosyl)glycinamide + (6S)-5,6,7,8-tetrahydrofolate + H(+) [RHEA:15053]

Sub-pathway: 5-amino-1-(5-phospho-D-ribosyl)imidazole from N(2)-formyl-N(1)-(5-phospho-D-ribosyl)glycinamide
Step 1 of 2: phosphoribosylformylglycinamidine synthase (EC 6.3.5.3). Genes: purL (HNQ66_000947, A0A7W7YSR8), purS (HNQ66_000953, A0A7W8DTL4)
  N(2)-formyl-N(1)-(5-phospho-beta-D-ribosyl)glycinamide + L-glutamine + ATP + H2O = 2-formamido-N(1)-(5-O-phospho-beta-D-ribosyl)acetamidine + L-glutamate + ADP + phosphate + H(+) [RHEA:17129]
Step 1 of 2: phosphoribosylformylglycinamidine synthase (EC 6.3.5.3); glutaminase (EC 3.5.1.2). Genes: purQ (HNQ66_000951, A0A7W8DTD0)
  N(2)-formyl-N(1)-(5-phospho-beta-D-ribosyl)glycinamide + L-glutamine + ATP + H2O = 2-formamido-N(1)-(5-O-phospho-beta-D-ribosyl)acetamidine + L-glutamate + ADP + phosphate + H(+) [RHEA:17129]
  L-glutamine + H2O = L-glutamate + NH4(+) [RHEA:15889]
Step 2 of 2: phosphoribosylformylglycinamidine cyclo-ligase (EC 6.3.3.1). Genes: purM (HNQ66_004025, A0A7W8DW88)
  2-formamido-N(1)-(5-O-phospho-beta-D-ribosyl)acetamidine + ATP = 5-amino-1-(5-phospho-beta-D-ribosyl)imidazole + ADP + phosphate + H(+) [RHEA:23032]

Sub-pathway: 5-amino-1-(5-phospho-D-ribosyl)imidazole-4-carboxylate from 5-amino-1-(5-phospho-D-ribosyl)imidazole (N5-CAIR route)
Step 1 of 2: 5-(carboxyamino)imidazole ribonucleotide synthase (EC 6.3.4.18). Genes: purK (HNQ66_002202, A0A7W7YUU9)
  5-amino-1-(5-phospho-beta-D-ribosyl)imidazole + hydrogencarbonate + ATP = 5-carboxyamino-1-(5-phospho-D-ribosyl)imidazole + ADP + phosphate + 2 H(+) [RHEA:19317]
Step 2 of 2: 5-(carboxyamino)imidazole ribonucleotide mutase (EC 5.4.99.18). Genes: purE (HNQ66_002203, A0A7W7YUW2)
  5-carboxyamino-1-(5-phospho-D-ribosyl)imidazole + H(+) = 5-amino-1-(5-phospho-D-ribosyl)imidazole-4-carboxylate [RHEA:13193]

Sub-pathway: 5-amino-1-(5-phospho-D-ribosyl)imidazole-4-carboxamide from 5-amino-1-(5-phospho-D-ribosyl)imidazole-4-carboxylate
Step 1 of 2: phosphoribosylaminoimidazolesuccinocarboxamide synthase (EC 6.3.2.6). Genes: purC (HNQ66_001081, A0A7W7YSV5), purC (HNQ66_000954, A0A7W8DU52)
  5-amino-1-(5-phospho-D-ribosyl)imidazole-4-carboxylate + L-aspartate + ATP = (2S)-2-[5-amino-1-(5-phospho-beta-D-ribosyl)imidazole-4-carboxamido]succinate + ADP + phosphate + 2 H(+) [RHEA:22628]
Step 2 of 2: adenylosuccinate lyase (EC 4.3.2.2). Genes: HNQ66_000959 (A0A7W7YSJ9)
  N(6)-(1,2-dicarboxyethyl)-AMP = fumarate + AMP [RHEA:16853]
  (2S)-2-[5-amino-1-(5-phospho-beta-D-ribosyl)imidazole-4-carboxamido]succinate = 5-amino-1-(5-phospho-beta-D-ribosyl)imidazole-4-carboxamide + fumarate [RHEA:23920]

Sub-pathway: formate from 10-formyl-5,6,7,8-tetrahydrofolate
Step 1 of 1: formyltetrahydrofolate deformylase (EC 3.5.1.10). Genes: purU (HNQ66_002927, A0A7W8DW16)
  (6R)-10-formyltetrahydrofolate + H2O = (6S)-5,6,7,8-tetrahydrofolate + formate + H(+) [RHEA:19833]
